Tricarboxylic acid cycle in Pseudodesulfovibrio cashew

Class: Carbohydrate metabolism. Proteins placed by automatic annotation (unreviewed entries).

Sub-pathway: (S)-malate from fumarate
Step 1 of 1: fumarate hydratase (EC 4.2.1.2). Genes: fumC (GM415_05405, A0A6I6JHK3)
  (S)-malate = fumarate + H2O [RHEA:12460]

Sub-pathway: isocitrate from oxaloacetate
Step 1 of 2: citrate synthase (unknown stereospecificity) (EC 2.3.3.16); citrate (Si)-synthase (EC 2.3.3.1). Genes: GM415_16115 (A0A6I6JHC5)
  oxaloacetate + acetyl-CoA + H2O = citrate + CoA + H(+) [RHEA:16845]
Step 2 of 2: aconitate hydratase (EC 4.2.1.3). Genes: GM415_07060 (A0A6I6JHB8)
  citrate = D-threo-isocitrate [RHEA:10336]

Sub-pathway: succinate from succinyl-CoA (ligase route)
Step 1 of 1: succinate--CoA ligase (ADP-forming) (EC 6.2.1.5). Genes: sucD (GM415_14705, A0A6I6JMA4)
  succinate + ATP + CoA = succinyl-CoA + ADP + phosphate [RHEA:17661]
